EMBL GEMs Rhodococcus corynebacterioides NBRC 14404: Glycine and Serine Metabolism
Organism: Rhodococcus corynebacterioides NBRC 14404
10 reactions and 10 genes.
The model file names no subsystems; reactions are grouped by the subsystem or pathway that their identifiers have in BiGG, VMH, KEGG or MetaCyc, so a group may be only a fragment of its pathway.

reaction | equation | compartment | EC | gene rule | PMID
D-serine dehydrogenase | Nicotinamide adenine dinucleotide phosphate + D-Serine <-> 2-Aminomalonate semialdehyde + H+ + Nicotinamide adenine dinucleotide phosphate - reduced | cytosol | - | RC2_RS07545 | -
L-serine dehydrogenase | Nicotinamide adenine dinucleotide phosphate + L-Serine <-> 2-Aminomalonate semialdehyde + H+ + Nicotinamide adenine dinucleotide phosphate - reduced | cytosol | 1.1.1.276 | RC2_RS07545 | -
Glycerate kinase | ATP + (R)-Glycerate -> D-Glycerate 2-phosphate + ADP + H+ | cytosol | 2.7.1.31 | RC2_RS17505 | -
Phosphoglycerate dehydrogenase | 3-Phospho-D-glycerate + Nicotinamide adenine dinucleotide -> 3-Phosphohydroxypyruvate + H+ + Nicotinamide adenine dinucleotide - reduced | cytosol | 1.1.1.95 | serA | -
Phosphoserine transaminase | 3-Phosphohydroxypyruvate + L-Glutamate -> 2-Oxoglutarate + O-Phospho-L-serine | cytosol | 2.6.1.52 | serC | -
Phosphoserine phosphatase (L-serine) | H2O + O-Phospho-L-serine -> Phosphate + L-Serine | cytosol | 3.1.3.3 | serB or RC2_RS07425 | -
Glycine hydroxymethyltransferase, reversible | L-Serine + 5,6,7,8-Tetrahydrofolate <-> Glycine + H2O + 5,10-Methylenetetrahydrofolate | cytosol | 2.1.2.1 | glyA | -
Glycine C-acetyltransferase | Acetyl-CoA + Glycine <-> L-2-Amino-3-oxobutanoate + Coenzyme A | cytosol | 2.3.1.37 | RC2_RS07100 | -
L-serine deaminase | L-Serine -> Ammonium + Pyruvate | cytosol | 4.3.1.19 | ilvA | -
L-threonine dehydrogenase | Nicotinamide adenine dinucleotide + L-Threonine -> L-2-Amino-3-oxobutanoate + H+ + Nicotinamide adenine dinucleotide - reduced | cytosol | 1.1.1.103 | RC2_RS08425 | -